Glycogen biosynthesis in Streptomyces coelicoflavus

Class: Glycan biosynthesis. Proteins placed by automatic annotation (unreviewed entries).

Member: glucose-1-phosphate adenylyltransferase (EC 2.7.7.27). Genes: glgC (G3I46_40005, A0A6N9V271)
  alpha-D-glucose 1-phosphate + ATP + H(+) = ADP-alpha-D-glucose + diphosphate [RHEA:12120]
Member: maltokinase (EC 2.7.1.175). Genes: G3I46_02060 (A0A6N9UBZ3), G3I46_28105 (A0A6N9UVH8)
  D-maltose + ATP = alpha-maltose 1-phosphate + ADP + H(+) [RHEA:31915]
Other members. Genes: glgB (G3I46_02065, A0A6N9UJS0), glgB (G3I46_35800, A0A6N9UVG5)
